Organism: Allobosea caraganae. Proteins placed by automatic annotation (unreviewed entries).

Sub-pathway: GMP from guanine
Step 1 of 1: hypoxanthine phosphoribosyltransferase (EC 2.4.2.8); xanthine phosphoribosyltransferase (EC 2.4.2.22). Genes: gpt (DWE98_02330, A0A370LC30)
  IMP + diphosphate = hypoxanthine + 5-phospho-alpha-D-ribose 1-diphosphate [RHEA:17973]
  GMP + diphosphate = guanine + 5-phospho-alpha-D-ribose 1-diphosphate [RHEA:25424]
  XMP + diphosphate = xanthine + 5-phospho-alpha-D-ribose 1-diphosphate [RHEA:10800]

Pathway: GMP biosynthesis via salvage pathway (purine metabolism) in Allobosea caraganae.
